Molybdopterin biosynthesis in Thermosulfidibacter takaii ABI70S6

Genome GCF_001547735.1 (Aquificota); 10 of 12 orthologous groups present.

- ModA, ABC-type molybdate transport system, periplasmic component (COG0725): AXH83_RS00435 (WP_269450427.1, 242 aa)
- ModB, ABC-type molybdate transport system, permease component (COG4149): AXH83_RS00440 (WP_068548618.1, 223 aa)
- MoaA, GTP 3',8-cyclase MoaA (COG2896; EC 4.1.99.22): AXH83_RS00415 (WP_068548608.1, 309 aa)
  GTP + AH2 + S-adenosyl-L-methionine = (8S)-3',8-cyclo-7,8-dihydroguanosine 5'-triphosphate + 5'-deoxyadenosine + L-methionine + A + H(+)
- MoaC, Molybdenum cofactor biosynthesis enzyme MoaC (COG0315; EC 4.6.1.17): AXH83_RS00425 (WP_068548612.1, 306 aa)
  (8S)-3',8-cyclo-7,8-dihydroguanosine 5'-triphosphate = cyclic pyranopterin phosphate + diphosphate
- MoaE, Molybdopterin synthase catalytic subunit MoaE (COG0314; EC 2.8.1.12): AXH83_RS00420 (WP_158508693.1, 114 aa)
  2 [molybdopterin-synthase sulfur-carrier protein]-C-terminal-Gly-aminoethanethioate + cyclic pyranopterin phosphate + H2O = molybdopterin + 2 [molybdopterin-synthase sulfur-carrier protein]-C-terminal Gly-Gly + 2 H(+)
- MobA, Molybdopterin-guanine dinucleotide biosynthesis protein A (COG0746; EC 2.7.7.77): AXH83_RS00430 (WP_083498537.1, 202 aa)
  Mo-molybdopterin + GTP + H(+) = Mo-molybdopterin guanine dinucleotide + diphosphate
- MobB, Molybdopterin-guanine dinucleotide biosynthesis adapter protein (COG1763): AXH83_RS00460 (WP_068548627.1, 211 aa)
- ThiF, Molybdopterin biosynthesis adenylyltransferase (COG0476; EC 2.7.7.80): AXH83_RS08445 (WP_068550518.1, 243 aa)
  [molybdopterin-synthase sulfur-carrier protein]-C-terminal Gly-Gly + ATP + H(+) = [molybdopterin-synthase sulfur-carrier protein]-C-terminal Gly-Gly-AMP + diphosphate
- MoeA, Molybdopterin Mo-transferase (COG0303; EC 2.10.1.1): AXH83_RS00450 (WP_068548622.1, 340 aa), AXH83_RS00455 (WP_068548625.1, 399 aa)
  adenylyl-molybdopterin + molybdate = Mo-molybdopterin + AMP + H(+)
- MoaB, Molybdopterin adenylyltransferase MoaB/MogA (COG0521; EC 2.7.7.75): AXH83_RS00425 (WP_068548612.1, 306 aa)
  molybdopterin + ATP + H(+) = adenylyl-molybdopterin + diphosphate
Not found in this genome: ModC (COG4148), MoaD (COG1977)
